Organism: Prasinoderma coloniale
Source: MapMan bin assignment (PLAZA 5.0)

Genes assigned to this bin (2):
- PRCOL_00004675
- PRCOL_00005981

MapMan bin: RNA biosynthesis > transcriptional regulation > MYB  transcription factor superfamily > transcription factor (MYB-related)
Identifier: 15.5.2.2
Parent bin: RNA biosynthesis > transcriptional regulation > MYB  transcription factor superfamily
